# Secondary metabolism > terpenoids > mevalonate pathway > mevalonate kinase

Organism: Populus trichocarpa
Source: MapMan bin assignment (PLAZA 5.0)

Genes assigned to this bin (2):
- LOC7473298 (mevalonate kinase)
- LOC18098798 (mevalonate kinase)

Identifier: 9.1.1.4
Parent bin: Secondary metabolism > terpenoids > mevalonate pathway
